A KEGG organism pathway
Organism: Photorhabdus laumondii subsp. laumondii TTO1 (Prokaryotes > Bacteria > Enterobacteria > Photorhabdus)
Projected from a reference pathway through KEGG orthologs, so not all of it need apply to this organism.

Reaction sequence 1:
(1) UDP-N-acetyl-alpha-D-glucosamine => UDP-N-acetyl-2-amino-2-deoxy-D-glucuronate. UDP-N-acetyl-alpha-D-glucosamine + 2 NAD+ + H2O <=> UDP-N-acetyl-2-amino-2-deoxy-D-glucuronate + 2 NADH + 2 H+ (R00421, EC 1.1.1.136). Catalysed by UDP-N-acetyl-D-glucosamine dehydrogenase: wblA (plu4796).
(2) UDP-N-acetyl-2-amino-2-deoxy-D-glucuronate => UDP-2-acetamido-2-deoxy-alpha-D-ribo-hex-3-uluronate. UDP-N-acetyl-2-amino-2-deoxy-D-glucuronate + NAD+ <=> UDP-2-acetamido-2-deoxy-alpha-D-ribo-hex-3-uluronate + NADH + H+ (R10140, EC 1.1.1.335). Catalysed by UDP-N-acetyl-2-amino-2-deoxyglucuronate dehydrogenase: wblB (plu4797).
(3) UDP-2-acetamido-2-deoxy-alpha-D-ribo-hex-3-uluronate => UDP-2-acetamido-3-amino-2,3-dideoxy-alpha-D-glucuronate. UDP-2-acetamido-2-deoxy-alpha-D-ribo-hex-3-uluronate + L-Glutamate <=> UDP-2-acetamido-3-amino-2,3-dideoxy-alpha-D-glucuronate + 2-Oxoglutarate (R10141, EC 2.6.1.98). Catalysed by UDP-2-acetamido-2-deoxy-ribo-hexuluronate aminotransferase: wblD (plu4799).
(4) UDP-2-acetamido-3-amino-2,3-dideoxy-alpha-D-glucuronate => UDP-2,3-diacetamido-2,3-dideoxy-alpha-D-glucuronate. Acetyl-CoA + UDP-2-acetamido-3-amino-2,3-dideoxy-alpha-D-glucuronate <=> CoA + UDP-2,3-diacetamido-2,3-dideoxy-alpha-D-glucuronate (R10100, EC 2.3.1.201). Catalysed by UDP-2-acetamido-3-amino-2,3-dideoxy-glucuronate N-acetyltransferase: wblC (plu4798).
(5) UDP-2,3-diacetamido-2,3-dideoxy-alpha-D-glucuronate <=> UDP-2,3-diacetamido-2,3-dideoxy-alpha-D-mannuronate (R09600, EC 5.1.3.23). Catalysed by UDP-GlcNAc3NAcA epimerase: wblH (plu4804).

Reaction sequence 2:
(1) D-Glucose 1-phosphate => dTDP-glucose. dTTP + D-Glucose 1-phosphate <=> Diphosphate + dTDP-glucose (R02328, EC 2.7.7.24). Catalysed by glucose-1-phosphate thymidylyltransferase: rffH (plu4657), wblO (plu4811).
(2) dTDP-glucose => dTDP-4-oxo-6-deoxy-D-glucose. dTDP-glucose <=> dTDP-4-oxo-6-deoxy-D-glucose + H2O (R06513, EC 4.2.1.46). Catalysed by dTDP-glucose 4,6-dehydratase: rffG (plu4658).
(3) dTDP-4-oxo-6-deoxy-D-glucose => dTDP-4-amino-4,6-dideoxy-D-galactose. dTDP-4-amino-4,6-dideoxy-D-galactose + 2-Oxoglutarate <=> dTDP-4-oxo-6-deoxy-D-glucose + L-Glutamate (R04438, EC 2.6.1.59). Catalysed by dTDP-4-amino-4,6-dideoxygalactose transaminase: wecE (plu4655).
(4) dTDP-4-amino-4,6-dideoxy-D-galactose => dTDP-4-acetamido-4,6-dideoxy-alpha-D-galactose. Acetyl-CoA + dTDP-4-amino-4,6-dideoxy-D-galactose <=> CoA + dTDP-4-acetamido-4,6-dideoxy-alpha-D-galactose (R10142, EC 2.3.1.210). Catalysed by dTDP-4-amino-4,6-dideoxy-D-galactose acyltransferase: wecD (plu4656).

Reaction sequence 3:
(1) UDP-N-acetyl-alpha-D-glucosamine <=> UDP-N-acetyl-D-mannosamine (R00420, EC 5.1.3.14). Catalysed by UDP-N-acetylglucosamine 2-epimerase (non-hydrolysing): wecB (plu4660).
(2) UDP-N-acetyl-D-mannosamine => UDP-N-acetyl-D-mannosaminouronate. UDP-N-acetyl-D-mannosamine + 2 NAD+ + H2O <=> UDP-N-acetyl-D-mannosaminouronate + 2 NADH + 2 H+ (R03317, EC 1.1.1.336). Catalysed by UDP-N-acetyl-D-mannosaminuronic acid dehydrogenase: wecC (plu4659).

Further reactions:
- UDP-N-acetyl-alpha-D-glucosamine => UDP-2-acetamido-4-dehydro-2,6-dideoxyglucose. UDP-N-acetyl-alpha-D-glucosamine <=> UDP-2-acetamido-4-dehydro-2,6-dideoxyglucose + H2O (R10266, EC 4.2.1.135). Catalysed by UDP-N-acetylglucosamine 4,6-dehydratase: wblM (plu4809).
- UDP-glucose => UDP-glucuronate. UDP-glucose + H2O + 2 NAD+ <=> UDP-glucuronate + 2 NADH + 2 H+ (R00286, EC 1.1.1.22). Catalysed by UDPglucose 6-dehydrogenase: unnamed protein product (plu2500).
- GDP-4-dehydro-6-deoxy-D-mannose => GDP-4-amino-4,6-dideoxy-alpha-D-mannose. GDP-4-amino-4,6-dideoxy-alpha-D-mannose + 2-Oxoglutarate <=> GDP-4-dehydro-6-deoxy-D-mannose + L-Glutamate (R10460, EC 2.6.1.102). Catalysed by perosamine synthetase: unnamed protein product (plu2404).
- D-Glucose 1-phosphate <=> UDP-glucose. UTP + D-Glucose 1-phosphate <=> Diphosphate + UDP-glucose (R00289, EC 2.7.7.9). Catalysed by UTP--glucose-1-phosphate uridylyltransferase: galU (plu2501).
- N-Acetyl-alpha-D-glucosamine 1-phosphate => UDP-N-acetyl-alpha-D-glucosamine. UTP + N-Acetyl-alpha-D-glucosamine 1-phosphate <=> Diphosphate + UDP-N-acetyl-alpha-D-glucosamine (R00416, EC 2.7.7.23). Catalysed by bifunctional UDP-N-acetylglucosamine pyrophosphorylase / glucosamine-1-phosphate N-acetyltransferase: glmU (plu0038).

Other genes on the map:
- galE (plu4831): UDP-glucose 4-epimerase (Galactowaldenase) (UDP-galactose 4-epimerase) [K01784; EC 5.1.3.2]
- unnamed protein product (plu2499): Similar to unknown protein WbnF of Escherichia coli and to nucleotide sugar epimerase [K08679; EC 5.1.3.6]
- manA (plu2360): mannose-6-phosphate isomerase (phosphomannose isomerase) (phosphohexomutase) (PMI) [K01809; EC 5.3.1.8]

Compounds on the reference map, across all species:
UDP-glucose; UDP-N-acetyl-alpha-D-glucosamine; UDP-alpha-D-galactose; D-Fructose 6-phosphate; GDP-mannose; D-Glucose 1-phosphate; CMP-N-acetylneuraminate; UDP-glucuronate; UDP-N-acetyl-D-galactosamine; N-Acetylneuraminate; D-Mannose 6-phosphate; GDP-L-fucose; CDP-glucose; UDP-D-galacturonate; D-Mannose 1-phosphate; N-Acetyl-D-mannosamine; dTDP-4-dehydro-beta-L-rhamnose; dTDP-glucose; UDP-N-acetyl-D-mannosamine; CDP-4-dehydro-6-deoxy-D-glucose; GDP-4-dehydro-6-deoxy-D-mannose; CDP-abequose; UDP-L-iduronate; GDP-6-deoxy-D-talose; GDP-6-deoxy-D-mannose; dTDP-6-deoxy-beta-L-talose; dTDP-L-rhamnose; CDP-3,6-dideoxy-D-glucose; CDP-3,6-dideoxy-D-mannose; UDP-alpha-D-galactofuranose; dTDP-4-amino-4,6-dideoxy-D-glucose; CDP-4-dehydro-3,6-dideoxy-D-glucose; dTDP-4-amino-4,6-dideoxy-D-galactose; N-Acetyl-alpha-D-glucosamine 1-phosphate; UDP-N-acetyl-2-amino-2-deoxy-D-glucuronate; UDP-2-acetamido-4-dehydro-2,6-dideoxyglucose; UDP-2-acetamido-4-amino-2,4,6-trideoxy-alpha-D-glucose; dTDP-4-acetamido-4,6-dideoxy-D-glucose; UDP-N-acetyl-D-mannosaminouronate; dTDP-D-fucose; dTDP-4-oxo-6-deoxy-D-glucose; dTDP-3-oxo-6-deoxy-D-glucose; dTDP-3-amino-3,6-dideoxy-D-glucose; UDP-N-acetyl-D-galactosaminuronic acid; CDP-4-dehydro-3,6-dideoxy-D-glucose epimer; CDP-ascarylose; UDP-2,3-diacetamido-2,3-dideoxy-alpha-D-glucuronate; UDP-2,3-diacetamido-2,3-dideoxy-alpha-D-mannuronate; UDP-2-acetamido-2,6-dideoxy-beta-L-arabino-hexos-4-ulose; dTDP-3-amino-3,6-dideoxy-alpha-D-galactopyranose; dTDP-3-dehydro-6-deoxy-alpha-D-galactopyranose; UDP-4-amino-4,6-dideoxy-N-acetyl-beta-L-altrosamine; UDP-2,4-bis(acetamido)-2,4,6-trideoxy-beta-L-altropyranose; 2,4-Bis(acetamido)-2,4,6-trideoxy-beta-L-altropyranose; Pseudaminic acid; CMP-pseudaminic acid; dTDP-3-acetamido-3,6-dideoxy-alpha-D-galactopyranose; UDP-2-acetamido-3-amino-2,3-dideoxy-alpha-D-glucuronate; UDP-2-acetamido-2-deoxy-alpha-D-ribo-hex-3-uluronate; dTDP-4-acetamido-4,6-dideoxy-alpha-D-galactose; GDP-4-dehydro-3,6-dideoxy-alpha-D-mannose; GDP-beta-L-colitose; GDP-4-amino-4,6-dideoxy-alpha-D-mannose; GDP-4-acetamido-4,6-dideoxy-alpha-D-mannose; dTDP-alpha-D-fucofuranose; UDP-2-acetamido-2,6-dideoxy-beta-L-talose; UDP-2-acetamido-2,6-dideoxy-beta-L-lyxo-4-hexulose; UDP-N-acetyl-beta-L-fucosamine; UDP-2-acetamido-2-deoxy-alpha-D-galacturonamide; UDP-2,3-dideoxy-2-acetamido-3-acetamidino-alpha-D-mannuronic acid; UDP-2-acetamido-4-(D-alanylamino)-2,4,6-trideoxy-alpha-D-glucopyranose; UDP-2-acetamido-4-(D-alanylamino)-2,4,6-trideoxy-alpha-D-mannopyranose; 2-Acetamido-4-(D-alanylamino)-2,4,6-trideoxy-D-mannopyranose; 5-N-Acetyl-7-N-(D-alanyl)-legionaminic acid; CMP-5-N-acetyl-7-N-(D-alanyl)-legionaminic acid; UDP-2,4-diacetamido-2,4,6-trideoxy-beta-L-idose; UDP-2,4-diacetamido-2,4,6-trideoxy-beta-L-gulose; 2,4-Diacetamido-2,4,6-trideoxy-beta-L-gulose; 5,7-Diacetamido-3,5,7,9-tetradeoxy-L-glycero-D-galacto-non-2-ulosonic acid; CMP-5,7-diacetamido-3,5,7,9-tetradeoxy-L-glycero-D-galacto-non-2-ulosonic acid; dTDP-3-acetamido-3,6-dideoxy-alpha-D-glucose; UDP-2-acetamido-2,6-dideoxy-beta-L-mannose; UDP-2-acetamido-2,6-dideoxy-beta-L-glucose; UDP-2-acetamido-2,6-dideoxy-alpha-D-galactose; UDP-2-acetamido-2,6-dideoxy-alpha-D-glucose; UDP-2,6-dideoxy-2-acetamidino-beta-L-galactose; UDP-4-amino-4,6-dideoxy-N-acetyl-beta-L-idosamine; GDP-N-formyl-alpha-D-perosamine; UDP-2-acetamido-4-amino-2,4,6-trideoxy-D-galactose; UDP-2-acetamido-2-deoxy-L-altruronic acid

The pathway described above: O-Antigen nucleotide sugar biosynthesis - Photorhabdus laumondii subsp. laumondii TTO1
KEGG pathway plu00541
Class: Metabolism > Glycan biosynthesis and metabolism

The O-antigen is a repetitive glycan polymer with a repeat unit of two to six sugar residues, and comprises the outermost and immunogenic domain of the lipopolysaccharide (map00540). Most of the sugar residues are derived from nucleotide sugars and the genes for their biosynthesis seem to be well conserved among Gram-negative bacterial species. They include UDP-sugars synthesized from Glc-1P via UDP-Glc or from GlcNAc-1P via UDP-GlcNAc, GDP-sugars synthesized from Fru-6P via GDP-Man, and dTDP-sugars and CDP-sugars synthesized from Glc-1P via dTDP-Glc and CDP-Glc, respectively. CMP-sugars are also synthesized from UDP-GlcNAc. The O-antigen nucleotide sugar biosynthesis genes often form gene clusters with glycosyltransferase genes and other processing genes such as for translocation and polymerization.

Modules complete in this genome:
- CMP-KDO biosynthesis, ribulose-5P => CMP-KDO (M00063)
- ADP-LDmanHep biosynthesis, sedoheptulose-7P => ADP-LDmanHep (M00064)
- Und-P-alpha-L-Ara4N biosynthesis, UDP-Glc => UDP-L-Ara4FN => Und-P-alpha-L-Ara4N (M00761)
- GDP-DDmanHep biosynthesis, sedoheptulose-7P => GDP-DDmanHep (M01028)
- UDP-ManNAc3NAcA biosynthesis, UDP-GlcNAc => UDP-ManNAc3NAcA (M01035)
- UDP-ManNAcA biosynthesis, UDP-GlcNAc => UDP-ManNAcA (M01014)
- dTDP-D-Fuc4NAc biosynthesis, Glc-1P => dTDP-D-Fuc4NAc (M01025)

Related pathways:
- Amino sugar and nucleotide sugar metabolism
